beta-Alanine metabolism - Chamaea fasciata (wrentit)
KEGG pathway cfai00410
Organism: Chamaea fasciata (wrentit) (Eukaryotes > Animals > Birds > Passeriformes)
Genes are placed on KEGG's reference pathway by orthology. The organism may not use every step.
Only part of this genome's gene assignments is listed here.
Class: Metabolism > Metabolism of other amino acids

Pyrimidine degradation, uracil => beta-alanine, thymine => 3-aminoisobutanoate (module M00046, complete in this genome):
1. Uracil <=> 5,6-Dihydrouracil. 5,6-Dihydrouracil + NADP+ <=> Uracil + NADPH + H+ (R00978, EC 1.3.1.2). Catalysed by dihydropyrimidine dehydrogenase (NADP+): DPYD (136294563).
2. 5,6-Dihydrouracil <=> 3-Ureidopropionate. 5,6-Dihydrouracil + H2O <=> 3-Ureidopropionate (R02269, EC 3.5.2.2). Catalysed by dihydropyrimidinase: DPYS (136285955).
3. 3-Ureidopropionate <=> beta-Alanine. 3-Ureidopropionate + H2O <=> beta-Alanine + CO2 + Ammonia (R00905, EC 3.5.1.6). Catalysed by beta-ureidopropionase: UPB1 (136298967).
4. New starting compound: Thymine => (R)-5,6-Dihydrothymine. (R)-5,6-Dihydrothymine + NADP+ <=> Thymine + NADPH + H+ (R01415, EC 1.3.1.2). Catalysed by dihydropyrimidine dehydrogenase (NADP+): DPYD.
5. (R)-5,6-Dihydrothymine => (R)-3-Ureidoisobutyrate. (R)-5,6-Dihydrothymine + H2O <=> (R)-3-Ureidoisobutyrate (R03055, EC 3.5.2.2). Catalysed by dihydropyrimidinase: DPYS.
6. (R)-3-Ureidoisobutyrate => (R)-3-Amino-2-methylpropanoate. (R)-3-Ureidoisobutyrate + H2O <=> (R)-3-Amino-2-methylpropanoate + CO2 + Ammonia (R04666, EC 3.5.1.6). Catalysed by beta-ureidopropionase: UPB1.

Malonate semialdehyde pathway, propanoyl-CoA => acetyl-CoA (module M00013, partly present):
1. Propanoyl-CoA <=> Propenoyl-CoA. Electron-transferring flavoprotein + Propanoyl-CoA <=> Reduced electron-transferring flavoprotein + Propenoyl-CoA (R04432, EC 1.3.8.1). Catalysed by butyryl-CoA dehydrogenase: ACADS (136298965). Alternatively: Propanoyl-CoA + Oxygen <=> Propenoyl-CoA + Hydrogen peroxide (R12356, EC 1.3.3.6). Catalysed by acyl-CoA oxidase: ACOX3 (136290863), ACOX1 (136299328).
2. Propenoyl-CoA <=> 3-Hydroxypropionyl-CoA. 3-Hydroxypropionyl-CoA <=> Propenoyl-CoA + H2O (R03045, EC 4.2.1.17). Catalysed by enoyl-CoA hydratase: ECHS1 (136294190); enoyl-CoA hydratase / 3-hydroxyacyl-CoA dehydrogenase / 3,2-trans-enoyl-CoA isomerase: EHHADH (136295524); enoyl-CoA hydratase / long-chain 3-hydroxyacyl-CoA dehydrogenase: HADHA (136287434).
3. 3-Hydroxypropionyl-CoA <=> 3-Hydroxypropanoate. 3-Hydroxypropanoate + CoA <=> 3-Hydroxypropionyl-CoA + H2O (R03158, EC 3.1.2.4). Catalysed by 3-hydroxyisobutyryl-CoA hydrolase: HIBCH (136293156).
4. 3-Hydroxypropanoate <=> 3-Oxopropanoate. Reaction R01608.
5. 3-Oxopropanoate => Acetyl-CoA. 3-Oxopropanoate + CoA + NAD+ <=> Acetyl-CoA + CO2 + NADH + H+ (R00705, EC 1.2.1.18, 1.2.1.27). Catalysed by malonate-semialdehyde dehydrogenase (acetylating) / methylmalonate-semialdehyde dehydrogenase: ALDH6A1 (136292579). Alternatively: 3-Oxopropanoate + CoA + NADP+ <=> Acetyl-CoA + CO2 + NADPH + H+ (R00706, EC 1.2.1.18). Catalysed by malonate-semialdehyde dehydrogenase (acetylating) / methylmalonate-semialdehyde dehydrogenase: ALDH6A1.

Further reactions:
  beta-Alanine <=> 3-Oxopropanoate. beta-Alanine + 2-Oxoglutarate <=> 3-Oxopropanoate + L-Glutamate (R00908, EC 2.6.1.19). Catalysed by 4-aminobutyrate aminotransferase / (S)-3-amino-2-methylpropionate transaminase: ABAT (136298071).
  Carnosine => beta-Alanine + L-Histidine. Carnosine + H2O <=> beta-Alanine + L-Histidine (R01166, EC 3.4.13.18, 3.4.13.20). Catalysed by beta-Ala-His dipeptidase: CNDP1 (136290757); cytosolic nonspecific dipeptidase: CNDP2 (136290024).
  beta-Alanyl-N(pi)-methyl-L-histidine => beta-Alanine. beta-Alanyl-N(pi)-methyl-L-histidine + H2O <=> beta-Alanine + N(pi)-Methyl-L-histidine (R03288, EC 3.4.13.20). Catalysed by beta-Ala-His dipeptidase: CNDP1.
  L-Aspartate => beta-Alanine. L-Aspartate <=> beta-Alanine + CO2 (R00489, EC 4.1.1.15). Catalysed by glutamate decarboxylase: GAD1 (136293323), GAD2 (136298482).
  Malonyl-CoA => Acetyl-CoA. Malonyl-CoA <=> Acetyl-CoA + CO2 (R00233, EC 4.1.1.9). Catalysed by malonyl-CoA decarboxylase: MLYCD (136295944).
  3-Aminopropanal => beta-Alanine. 3-Aminopropanal + NAD+ + H2O <=> beta-Alanine + NADH + H+ (R00904, EC 1.2.1.3, 1.2.1.5). Catalysed by aldehyde dehydrogenase (NAD+): ALDH2 (136298614), 136299824; aldehyde dehydrogenase (NAD(P)+): 136291930; aldehyde dehydrogenase family 9 member A1: ALDH9A1 (136294406); aldehyde dehydrogenase family 7 member A1: ALDH7A1 (136288360).
  4-Aminobutyraldehyde => 4-Aminobutanoate. 4-Aminobutyraldehyde + NAD+ + H2O <=> 4-Aminobutanoate + NADH + H+ (R02549, EC 1.2.1.3). Catalysed by aldehyde dehydrogenase (NAD+): ALDH2, 136299824; aldehyde dehydrogenase family 9 member A1: ALDH9A1; aldehyde dehydrogenase family 7 member A1: ALDH7A1.

Modules complete in this genome:
  Pyrimidine degradation, uracil => beta-alanine, thymine => 3-aminoisobutanoate (M00046)
